Amino Acid Metabolism in Arcobacter nitrofigilis DSM 7299
Subsystem of EMBL GEMs Arcobacter nitrofigilis DSM 7299, a genome-scale metabolic model of Arcobacter nitrofigilis DSM 7299. It holds 5 reactions and 7 genes.
The model file names no subsystems; reactions are grouped by the subsystem or pathway that their identifiers have in BiGG, VMH, KEGG or MetaCyc, so a group may be only a fragment of its pathway.

reaction | equation | compartment | EC | gene rule | PMID
L-alanine dehydrogenase | L-Alanine + H2O + NAD+ → H+ + NADH + Ammonium + Pyruvate | cytosol | 1.4.1.1 | WP_013134384.1 or WP_013134998.1 | -
Carboxyspermidine dehydrogenase | L-Aspartate 4-semialdehyde + H+ + NADPH + Putrescine → H2O + NADP+ + Carboxyspermidine | cytosol | 1.5.1.43 | WP_013136222.1 | -
Carboxynorspermidine decarboxylase | H+ + Carboxyspermidine → CO2 + Spermidine | cytosol | 4.1.1.96 | WP_013136220.1 | -
PUTA3 | L-Glutamate 5-semialdehyde + H2O + NAD+ → L-Glutamate + 2 H+ + NADH | cytosol | 1.2.1.88 | WP_013135594.1 | -
Ornithine transacetylase | N2-Acetyl-L-ornithine + L-Glutamate ⇌ N-Acetyl-L-glutamate + Ornithine | cytosol | 2.3.1.35 | WP_013135018.1 or WP_013136032.1 | -